Aminoacyl-tRNA synthetases in Haloarcula marismortui ATCC 43049

Genome GCF_000011085.1 (Euryarchaeota); 21 of 26 orthologous groups present.

- AlaS, Alanyl-tRNA synthetase (COG0013; EC 6.1.1.7): RR_RS06285 (WP_011223066.1, 419 aa), RR_RS15460 (WP_011224298.1, 927 aa)
- AsnS, Aspartyl/asparaginyl-tRNA synthetase (COG0017; EC 6.1.1.22): RR_RS11420 (WP_011223770.1, 434 aa)
- ArgS, Arginyl-tRNA synthetase (COG0018; EC 6.1.1.19): RR_RS18075 (WP_011224649.1, 579 aa)
- CysS, Cysteinyl-tRNA synthetase (COG0215; EC 6.1.1.16): RR_RS09730 (WP_011223537.1, 492 aa)
- GatA, Asp-tRNAAsn/Glu-tRNAGln amidotransferase A subunit or related amidase (COG0154; EC 6.3.5.7): RR_RS09990 (WP_011223577.1, 425 aa), RR_RS20245 (WP_011225012.1, 519 aa)
- GatB, Asp-tRNAAsn/Glu-tRNAGln amidotransferase B subunit (COG0064): RR_RS11350 (WP_011223759.1, 505 aa)
- GatC, Asp-tRNAAsn/Glu-tRNAGln amidotransferase C subunit (COG0721): RR_RS09995 (WP_004956920.1, 92 aa)
- GRS1, Glycyl-tRNA synthetase (COG0423; EC 6.1.1.14): RR_RS16040 (WP_011224381.1, 614 aa)
- HisS, Histidyl-tRNA synthetase (COG0124; EC 6.1.1.21): RR_RS18140 (WP_011224659.1, 435 aa)
- IleS, Isoleucyl-tRNA synthetase (COG0060; EC 6.1.1.5): RR_RS15780 (WP_011224343.1, 1074 aa)
- LeuS, Leucyl-tRNA synthetase (COG0495; EC 6.1.1.4): RR_RS15845 (WP_011224350.1, 892 aa), RR_RS17075 (WP_004960580.1, 895 aa)
- LysS, Lysyl-tRNA synthetase (class I) (COG1384; EC 6.1.1.6): RR_RS18090 (WP_011224652.1, 545 aa)
- MetG, Methionyl-tRNA synthetase (COG0143; EC 6.1.1.10): RR_RS12025 (WP_011223852.1, 717 aa)
- PheS, Phenylalanyl-tRNA synthetase alpha subunit (COG0016; EC 6.1.1.20): RR_RS17170 (WP_011224539.1, 503 aa)
- PheT, Phenylalanyl-tRNA synthetase beta subunit (COG0072; EC 6.1.1.20): RR_RS17175 (WP_011224540.1, 584 aa)
- ProS, Prolyl-tRNA synthetase (COG0442; EC 6.1.1.15): RR_RS04760 (WP_011222859.1, 484 aa)
- SerS, Seryl-tRNA synthetase (COG0172; EC 6.1.1.11): RR_RS16515 (WP_011224444.1, 460 aa)
- TrpS, Tryptophanyl-tRNA synthetase (COG0180; EC 6.1.1.2): RR_RS17165 (WP_004960632.1, 549 aa)
- TyrS, Tyrosyl-tRNA synthetase (COG0162; EC 6.1.1.1): RR_RS06405 (WP_011223081.1, 346 aa)
- ThrS, Threonyl-tRNA synthetase (COG0441; EC 6.1.1.3): RR_RS19385 (WP_049939115.1, 642 aa)
- ValS, Valyl-tRNA synthetase (COG0525; EC 6.1.1.9): RR_RS11745 (WP_049938918.1, 890 aa)
Not found in this genome: AspS (COG0173), GlyS (COG0751), GlyQ (COG0752), LysU (COG1190), SepRS (COG2024)
